Organism: Lolium perenne
Source: MapMan bin assignment (PLAZA 5.0)

Genes assigned to this bin (1):
- V3.Lp_chr3_0G22316

MapMan bin: Chromatin organisation > post-translational histone modification > histone lysine methylation > class-I histone methyltransferase activities > PRC2 histone methylation complex > associated protein factors > chromatin-silencing modulator (BLI)
Identifier: 12.3.3.2.1.2.3
Parent bin: Chromatin organisation > post-translational histone modification > histone lysine methylation > class-I histone methyltransferase activities > PRC2 histone methylation complex > associated protein factors
